Thiamine diphosphate biosynthesis in Abditibacterium utsteinense

Class: Cofactor biosynthesis. Proteins placed by automatic annotation (unreviewed entries).

Sub-pathway: thiamine phosphate from 4-amino-2-methyl-5-diphosphomethylpyrimidine and 4-methyl-5-(2-phosphoethyl)-thiazole
Step 1 of 1: thiamine phosphate synthase (EC 2.5.1.3). Genes: thiE (B1R32_10720, A0A2S8ST70)
  4-methyl-5-(2-phosphooxyethyl)-thiazole + 4-amino-2-methyl-5-(diphosphooxymethyl)pyrimidine + H(+) = thiamine phosphate + diphosphate [RHEA:22328]
  2-[(2R,5Z)-2-carboxy-4-methylthiazol-5(2H)-ylidene]ethyl phosphate + 4-amino-2-methyl-5-(diphosphooxymethyl)pyrimidine + 2 H(+) = thiamine phosphate + CO2 + diphosphate [RHEA:47844]
  2-(2-carboxy-4-methylthiazol-5-yl)ethyl phosphate + 4-amino-2-methyl-5-(diphosphooxymethyl)pyrimidine + 2 H(+) = thiamine phosphate + CO2 + diphosphate [RHEA:47848]
Step 1 of 1: thiamine phosphate synthase (EC 2.5.1.3). Genes: thiE (B1R32_101159, A0A2S8SXC5)
  2-[(2R,5Z)-2-carboxy-4-methylthiazol-5(2H)-ylidene]ethyl phosphate + 4-amino-2-methyl-5-(diphosphooxymethyl)pyrimidine + 2 H(+) = thiamine phosphate + CO2 + diphosphate [RHEA:47844]
  4-methyl-5-(2-phosphooxyethyl)-thiazole + 4-amino-2-methyl-5-(diphosphooxymethyl)pyrimidine + H(+) = thiamine phosphate + diphosphate [RHEA:22328]
  2-(2-carboxy-4-methylthiazol-5-yl)ethyl phosphate + 4-amino-2-methyl-5-(diphosphooxymethyl)pyrimidine + 2 H(+) = thiamine phosphate + CO2 + diphosphate [RHEA:47848]

Sub-pathway: thiamine diphosphate from thiamine phosphate
Step 1 of 1: thiamine-phosphate kinase (EC 2.7.4.16). Genes: thiL (B1R32_10719, A0A2S8ST58)
  thiamine phosphate + ATP = thiamine diphosphate + ADP [RHEA:15913]

Not placed at a step:
Member: phosphomethylpyrimidine synthase (EC 4.1.99.17). Genes: thiC (B1R32_10522, A0A2S8SU71)
  5-amino-1-(5-phospho-beta-D-ribosyl)imidazole + S-adenosyl-L-methionine = 4-amino-2-methyl-5-(phosphooxymethyl)pyrimidine + CO + 5'-deoxyadenosine + formate + L-methionine + 3 H(+) [RHEA:24840]
Member: thiazole synthase (EC 2.8.1.10). Genes: thiG (B1R32_101157, A0A2S8SXA3)
  [ThiS sulfur-carrier protein]-C-terminal-Gly-aminoethanethioate + 2-iminoacetate + 1-deoxy-D-xylulose 5-phosphate = [ThiS sulfur-carrier protein]-C-terminal Gly-Gly + 2-[(2R,5Z)-2-carboxy-4-methylthiazol-5(2H)-ylidene]ethyl phosphate + 2 H2O + H(+) [RHEA:26297]
Other members. Genes: B1R32_101155 (A0A2S8SX96)
